Degradation of flavonoids - Pseudomyxococcus flavus
KEGG pathway pfly00946
Organism: Pseudomyxococcus flavus (Prokaryotes > Bacteria > Myxococcota > Pseudomyxococcus)
Genes are placed on KEGG's reference pathway by orthology. The organism may not use every step.
Only part of this genome's gene assignments is listed here.
Class: Metabolism > Biosynthesis of other secondary metabolites

## Reactions
  Daidzin => Daidzein. Daidzin + H2O <=> Daidzein + beta-D-Glucose (R13051, EC 3.2.1.21). Catalysed by beta-glucosidase: VZL07_08160.
  Genistin => Genistein. Genistin + H2O <=> Genistein + beta-D-Glucose (R13052, EC 3.2.1.21). Catalysed by beta-glucosidase: VZL07_08160.
  Isoquercitrin => Quercetin. Isoquercitrin + H2O <=> Quercetin + beta-D-Glucose (R13065, EC 3.2.1.21). Catalysed by beta-glucosidase: VZL07_08160.
  Naringenin 7-O-beta-D-glucoside => Naringenin. Naringenin 7-O-beta-D-glucoside + H2O <=> Naringenin + beta-D-Glucose (R13081, EC 3.2.1.21). Catalysed by beta-glucosidase: VZL07_08160.
